Protein translocation > nucleus > nucleocytoplasmic transport > nuclear pore complex (NPC) > outer ring > scaffold nucleoporin (NUP75/85)
Trifolium pratense, MapMan bin assignment (PLAZA 5.0)

Identifier: 23.5.1.1.1.5
Parent bin: Protein translocation > nucleus > nucleocytoplasmic transport > nuclear pore complex (NPC) > outer ring

Genes assigned to this bin (1):
- TPR.G24498
